Organism: Novosphingobium guangzhouense. Proteins placed by automatic annotation (unreviewed entries).

Sub-pathway: 5-phospho-alpha-D-ribose 1-diphosphate from D-ribose 5-phosphate (route I)
Step 1 of 1: ribose-phosphate diphosphokinase (EC 2.7.6.1). Genes: prs (A8V01_22780, A0A2K2FY20)
  D-ribose 5-phosphate + ATP = 5-phospho-alpha-D-ribose 1-diphosphate + AMP + H(+) [RHEA:15609]

Pathway: 5-phospho-alpha-D-ribose 1-diphosphate biosynthesis (metabolic intermediate biosynthesis) in Novosphingobium guangzhouense.
